Pathway: Valine, leucine and isoleucine degradation - Rhodocyclaceae bacterium Thauera-like
KEGG pathway rbh00280
Organism: Rhodocyclaceae bacterium Thauera-like (Prokaryotes > Bacteria > Betaproteobacteria > unclassified Rhodocyclaceae)
Derived from the reference map by orthology, which does not show that the pathway is active here.
Class: Metabolism > Amino acid metabolism

[Leucine degradation, leucine => acetoacetate + acetyl-CoA (module M00036, partly present)]
Step 1: L-Leucine <=> 4-Methyl-2-oxopentanoate. L-Leucine + 2-Oxoglutarate <=> 4-Methyl-2-oxopentanoate + L-Glutamate (R01090, EC 2.6.1.42). Catalysed by branched-chain amino acid aminotransferase: B4966_03440.
Step 2: 4-Methyl-2-oxopentanoate + Enzyme N6-(lipoyl)lysine => [Dihydrolipoyllysine-residue (2-methylpropanoyl)transferase] S-(3-methylbutanoyl)dihydrolipoyllysine. Reaction R07601 then R07602. No gene is listed for this step.
Step 3: [Dihydrolipoyllysine-residue (2-methylpropanoyl)transferase] S-(3-methylbutanoyl)dihydrolipoyllysine => 3-Methylbutanoyl-CoA + Enzyme N6-(dihydrolipoyl)lysine. Reaction R04097. No gene is listed for this step.
Step 4: Enzyme N6-(dihydrolipoyl)lysine => Enzyme N6-(lipoyl)lysine. Enzyme N6-(dihydrolipoyl)lysine + NAD+ <=> Enzyme N6-(lipoyl)lysine + NADH + H+ (R07618, EC 1.8.1.4). Catalysed by dihydrolipoyl dehydrogenase: B4966_12170, B4966_07240.
Step 5: From the product of step 3: 3-Methylbutanoyl-CoA => 3-Methylcrotonyl-CoA. 3-Methylbutanoyl-CoA + FAD <=> 3-Methylcrotonyl-CoA + FADH2 (R04095, EC 1.3.8.4). Catalysed by isovaleryl-CoA dehydrogenase: B4966_01465.
Step 6: 3-Methylcrotonyl-CoA => 3-Methylglutaconyl-CoA. ATP + 3-Methylcrotonyl-CoA + HCO3- <=> ADP + Orthophosphate + 3-Methylglutaconyl-CoA (R04138, EC 6.4.1.4). Catalysed by 3-methylcrotonyl-CoA carboxylase alpha subunit: B4966_01500; 3-methylcrotonyl-CoA carboxylase beta subunit: B4966_01490.
Step 7: 3-Methylglutaconyl-CoA <=> (S)-3-Hydroxy-3-methylglutaryl-CoA. (S)-3-Hydroxy-3-methylglutaryl-CoA <=> 3-Methylglutaconyl-CoA + H2O (R02085, EC 4.2.1.18). Catalysed by methylglutaconyl-CoA hydratase: B4966_01495.
Step 8: (S)-3-Hydroxy-3-methylglutaryl-CoA => Acetoacetate. (S)-3-Hydroxy-3-methylglutaryl-CoA <=> Acetyl-CoA + Acetoacetate (R01360, EC 4.1.3.4). Catalysed by hydroxymethylglutaryl-CoA lyase: B4966_01505.

[Propanoyl-CoA metabolism, propanoyl-CoA => succinyl-CoA (module M00741, partly present)]
Step 1: Propanoyl-CoA => (S)-Methylmalonyl-CoA. ATP + Propanoyl-CoA + HCO3- <=> ADP + Orthophosphate + (S)-Methylmalonyl-CoA (R01859, EC 6.4.1.3). Catalysed by propionyl-CoA carboxylase alpha subunit: B4966_02030; propionyl-CoA carboxylase beta subunit: B4966_02025.
Step 2: (S)-Methylmalonyl-CoA <=> (R)-Methylmalonyl-CoA. Reaction R02765. No gene is listed for this step.
Step 3: (R)-Methylmalonyl-CoA <=> Succinyl-CoA (R00833, EC 5.4.99.2). Catalysed by methylmalonyl-CoA mutase: B4966_02015.

[Further reactions]
- L-Leucine <=> 4-Methyl-2-oxopentanoate. L-Leucine + H2O + NAD+ <=> 4-Methyl-2-oxopentanoate + Ammonia + NADH + H+ (R01088, EC 1.4.1.9). Catalysed by leucine dehydrogenase: B4966_03330.
- (S)-2-Methylbutanoyl-CoA => 2-Methylbut-2-enoyl-CoA. (S)-2-Methylbutanoyl-CoA + Acceptor <=> 2-Methylbut-2-enoyl-CoA + Reduced acceptor (R03172, EC 1.3.8.1). Catalysed by butyryl-CoA dehydrogenase: B4966_01475.
- 2-Methylbut-2-enoyl-CoA => (2S,3S)-3-Hydroxy-2-methylbutanoyl-CoA. (2S,3S)-3-Hydroxy-2-methylbutanoyl-CoA <=> 2-Methylbut-2-enoyl-CoA + H2O (R04204, EC 4.2.1.17). Catalysed by enoyl-CoA hydratase: B4966_11760; 3-hydroxyacyl-CoA dehydrogenase / enoyl-CoA hydratase / 3-hydroxybutyryl-CoA epimerase: B4966_00580.
- (2S,3S)-3-Hydroxy-2-methylbutanoyl-CoA <=> 2-Methylacetoacetyl-CoA. (2S,3S)-3-Hydroxy-2-methylbutanoyl-CoA + NAD+ <=> 2-Methylacetoacetyl-CoA + NADH + H+ (R04203, EC 1.1.1.35). Catalysed by 3-hydroxyacyl-CoA dehydrogenase / enoyl-CoA hydratase / 3-hydroxybutyryl-CoA epimerase: B4966_00580.
- 2-Methylacetoacetyl-CoA => Propanoyl-CoA + Acetyl-CoA. Propanoyl-CoA + Acetyl-CoA <=> CoA + 2-Methylacetoacetyl-CoA (R00927, EC 2.3.1.16). Catalysed by acetyl-CoA acyltransferase: B4966_00600.
- Acetyl-CoA <=> Acetoacetyl-CoA. 2 Acetyl-CoA <=> CoA + Acetoacetyl-CoA (R00238, EC 2.3.1.16, 2.3.1.9). Catalysed by acetyl-CoA C-acetyltransferase: B4966_00570, B4966_09005, B4966_01470; acetyl-CoA acyltransferase: B4966_00600.
- 2-Methylpropanoyl-CoA => 2-Methylprop-2-enoyl-CoA. 2-Methylpropanoyl-CoA + Acceptor <=> 2-Methylprop-2-enoyl-CoA + Reduced acceptor (R02661, EC 1.3.8.1). Catalysed by butyryl-CoA dehydrogenase: B4966_01475.
- 2-Methylprop-2-enoyl-CoA => (S)-3-Hydroxyisobutyryl-CoA. 2-Methylprop-2-enoyl-CoA + H2O <=> (S)-3-Hydroxyisobutyryl-CoA (R04224, EC 4.2.1.17). Catalysed by enoyl-CoA hydratase: B4966_11760; 3-hydroxyacyl-CoA dehydrogenase / enoyl-CoA hydratase / 3-hydroxybutyryl-CoA epimerase: B4966_00580.
- (S)-Methylmalonate semialdehyde => Methylmalonate. (S)-Methylmalonate semialdehyde + NAD+ + H2O <=> Methylmalonate + NADH + H+ (R03869, EC 1.2.1.3). Catalysed by aldehyde dehydrogenase (NAD+): B4966_03365.
- 3-Methylcrotonyl-CoA <=> 3-Hydroxyisovaleryl-CoA. 3-Hydroxyisovaleryl-CoA <=> 3-Methylcrotonyl-CoA + H2O (R04137, EC 4.2.1.17). Catalysed by enoyl-CoA hydratase: B4966_11760; 3-hydroxyacyl-CoA dehydrogenase / enoyl-CoA hydratase / 3-hydroxybutyryl-CoA epimerase: B4966_00580.
- Acetoacetate => Acetoacetyl-CoA. ATP + Acetoacetate + CoA <=> AMP + Diphosphate + Acetoacetyl-CoA (R01357, EC 6.2.1.16). Catalysed by acetoacetyl-CoA synthetase: B4966_05650.
- L-Valine <=> 3-Methyl-2-oxobutanoic acid. L-Valine + 2-Oxoglutarate <=> 3-Methyl-2-oxobutanoic acid + L-Glutamate (R01214, EC 2.6.1.42). Catalysed by branched-chain amino acid aminotransferase: B4966_03440.
- L-Valine <=> 3-Methyl-2-oxobutanoic acid. L-Valine + H2O + NAD+ <=> 3-Methyl-2-oxobutanoic acid + Ammonia + NADH + H+ (R01434, EC 1.4.1.9). Catalysed by leucine dehydrogenase: B4966_03330.
- L-Isoleucine <=> (S)-3-Methyl-2-oxopentanoic acid. L-Isoleucine + 2-Oxoglutarate <=> (S)-3-Methyl-2-oxopentanoic acid + L-Glutamate (R02199, EC 2.6.1.42). Catalysed by branched-chain amino acid aminotransferase: B4966_03440.
